Organism: Stentor coeruleus. Proteins placed by automatic annotation (unreviewed entries).

Member: UDP-glucose 4-epimerase (EC 5.1.3.2). Genes: SteCoe_14677 (A0A1R2C5N3)
  UDP-alpha-D-glucose = UDP-alpha-D-galactose [RHEA:22168]

Pathway: galactose metabolism (carbohydrate metabolism) in Stentor coeruleus.
